# A6KLF5
Organism: Rattus norvegicus (translated from human by orthology)
Evidence: text mining, prediction, high-throughput screens or automatic expansion of pathway diagrams; not curated as such by hand
Identifier: A6KLF5

Text-mined or predicted regulation:
1. Gata4 (Transcription factor GATA-4) induces transcription of A6KLF5 [ExTRI; PMID 15379890]
2. Mbd2 induces transcription of A6KLF5 [ExTRI; PMID 23714058]
3. Ppara (Peroxisome proliferator-activated receptor alpha) induces transcription of A6KLF5 [GEREDB; PMID 19405909]
4. Transcription factors without a cited paper, each regulates transcription of A6KLF5: A0A8I5ZMQ8, Fos, Foxa1, Foxp1, Mitf, Tfap2c [PAZAR, DoRothEA confidence D]; Hnf4g [ENCODE-proximal]